Glycine, serine, alanine, and threonine metabolism in Mycobacterium rhodesiae NBB3
Subsystem of EMBL GEMs Mycobacterium rhodesiae NBB3, a genome-scale metabolic model of Mycobacterium rhodesiae NBB3. It holds 3 reactions and 3 genes.
The model file names no subsystems; reactions are grouped by the subsystem or pathway that their identifiers have in BiGG, VMH, KEGG or MetaCyc, so a group may be only a fragment of its pathway.

1. HSDx, EC 1.1.1.3
   L-Homoserine + Nicotinamide adenine dinucleotide ⇌ L-Aspartate 4-semialdehyde + H+ + Nicotinamide adenine dinucleotide - reduced  (cytosol)
   Genes: WP_014212085.1

2. L-allo-Threonine Aldolase, EC 4.1.2.5
   L-Allo-threonine → Acetaldehyde + Glycine  (cytosol)
   Genes: WP_014210452.1 or WP_014211808.1

3. Threonine aldolase, EC 4.1.2.5
   L-Threonine → Acetaldehyde + Glycine  (cytosol)
   Genes: WP_014210452.1 or WP_014211808.1

Genes: WP_014212085.1, WP_014210452.1, WP_014211808.1